Cofactor and Prosthetic Group Biosynthesis in Mariniphaga anaerophila DSM 26910
Subsystem of EMBL GEMs Mariniphaga anaerophila DSM 26910, a genome-scale metabolic model of Mariniphaga anaerophila DSM 26910. It holds 110 reactions and 92 genes.
The model file names no subsystems; reactions are grouped by the subsystem or pathway that their identifiers have in BiGG, VMH, KEGG or MetaCyc, so a group may be only a fragment of its pathway.

- Chorismate + L-Glutamine → 4-amino-4-deoxychorismate + L-Glutamate in the cytosol. 4-amino-4-deoxychorismate synthase (EC 2.6.1.85), encoded by WP_073001058.1 or (WP_073001058.1 and WP_073002629.1).
- 4-amino-4-deoxychorismate → 4-Aminobenzoate + H+ + Pyruvate in the cytosol. 4-aminobenzoate synthase (EC 4.1.3.38), encoded by WP_073001058.1 or WP_073003133.1.
- 4-Aminobenzoate + 6-hydroxymethyl-dihydropterin pyrophosphate → Dihydropteroate + Diphosphate in the cytosol. Dihydropteroate synthase (EC 2.5.1.15), encoded by WP_072999344.1.
- ATP + Dihydropteroate + L-Glutamate → ADP + 7,8-Dihydrofolate + H+ + Phosphate in the cytosol. Dihydrofolate synthase (EC 6.3.2.17), encoded by WP_073000335.1.
- 7,8-Dihydrofolate + H+ + NADPH ⇌ NADP+ + 5,6,7,8-Tetrahydrofolate in the cytosol. Dihydrofolate reductase (EC 1.5.1.3), encoded by WP_073002435.1.
- Glyceraldehyde 3-phosphate + H+ + Pyruvate → CO2 + 1-deoxy-D-xylulose 5-phosphate in the cytosol. 1-deoxy-D-xylulose 5-phosphate synthase (EC 2.2.1.7), encoded by WP_073000697.1.
- 1-deoxy-D-xylulose 5-phosphate + H+ + NADPH → 2-C-methyl-D-erythritol 4-phosphate + NADP+ in the cytosol. 1-deoxy-D-xylulose reductoisomerase (EC 1.1.1.267), encoded by WP_073002328.1.
- 2-C-methyl-D-erythritol 4-phosphate + CTP + H+ → 4-(cytidine 5'-diphospho)-2-C-methyl-D-erythritol + Diphosphate in the cytosol. 2-C-methyl-D-erythritol 4-phosphate cytidylyltransferase (EC 2.7.7.60), encoded by WP_073001771.1.
- 4-(cytidine 5'-diphospho)-2-C-methyl-D-erythritol + ATP → 2-phospho-4-(cytidine 5'-diphospho)-2-C-methyl-D-erythritol + ADP + H+ in the cytosol. 4-(cytidine 5'-diphospho)-2-C-methyl-D-erythritol kinase (EC 2.7.1.148), encoded by WP_073002736.1.
- 2-phospho-4-(cytidine 5'-diphospho)-2-C-methyl-D-erythritol → 2-C-methyl-D-erythritol 2,4-cyclodiphosphate + CMP in the cytosol. 2-C-methyl-D-erythritol 2,4-cyclodiphosphate synthase (EC 4.6.1.12), encoded by WP_073000846.1.
- 2-C-methyl-D-erythritol 2,4-cyclodiphosphate + 2 Flavodoxin reduced + H+ → 2 Flavodoxin semi oxidized + 1-hydroxy-2-methyl-2-(E)-butenyl 4-diphosphate + H2O in the cytosol. 2C-methyl-D-erythritol 2,4 cyclodiphosphate dehydratase, no gene assigned.
- H+ + 1-hydroxy-2-methyl-2-(E)-butenyl 4-diphosphate + NADH → Dimethylallyl diphosphate + H2O + NAD+ in the cytosol. 1-hydroxy-2-methyl-2-(E)-butenyl 4-diphosphate reductase (dmpp) (EC 1.17.1.2), encoded by WP_072997855.1 or WP_073001427.1.
- Dimethylallyl diphosphate + Isopentenyl diphosphate → Geranyl diphosphate + Diphosphate in the cytosol. Dimethylallyltranstransferase (EC 2.5.1.1), encoded by WP_073002382.1 or WP_073002614.1.
- Geranyl diphosphate + Isopentenyl diphosphate → Farnesyl diphosphate + Diphosphate in the cytosol. Geranyltranstransferase (EC 2.5.1.10), encoded by WP_073002382.1 or WP_073002614.1.
- Farnesyl diphosphate + H2O + Protoheme → Heme O + Diphosphate in the cytosol. Heme O synthase (EC 2.5.1.-), encoded by WP_083570606.1.
- Farnesyl diphosphate + 5 Isopentenyl diphosphate → All-trans-Octaprenyl diphosphate + 5 Diphosphate in the cytosol. Octaprenyl pyrophosphate synthase (EC 2.5.1.90), encoded by WP_073002382.1.
- 1,4-Dihydroxy-2-naphthoate + All-trans-Octaprenyl diphosphate → 2-Demethylmenaquinone 8 + CO2 + H+ + Diphosphate in the cytosol. 1,4-dihydroxy-2-naphthoate octaprenyltransferase, encoded by WP_073002517.1.
- 1,4-Dihydroxy-2-naphthoate + H+ + All-trans-Octaprenyl diphosphate → 2-Demethylmenaquinol 8 + CO2 + Diphosphate in the cytosol. 1,4-dihydroxy-2-naphthoate octaprenyltransferase (EC 2.5.1.74), encoded by WP_073002517.1.
- 2-Demethylmenaquinol 8 + S-Adenosyl-L-methionine → S-Adenosyl-L-homocysteine + H+ + Menaquinol 8 in the cytosol. S-adenosylmethione:2-demthylmenaquinole methyltransferase (menaquinone 8) (EC 2.1.1.163), encoded by WP_073002501.1 or WP_073002641.1.
- Farnesyl diphosphate + 8 Isopentenyl diphosphate → 8 Diphosphate + Undecaprenyl diphosphate in the cytosol. Undecaprenyl diphosphate synthase (EC 2.5.1, 2.5.1.31, 2.5.1.), encoded by WP_073001397.1.
- Isopentenyl diphosphate ⇌ Dimethylallyl diphosphate in the cytosol. Isopentenyl-diphosphate D-isomerase (EC 5.3.3.2), encoded by WP_083570551.1.
- H+ + 1-hydroxy-2-methyl-2-(E)-butenyl 4-diphosphate + NADH → H2O + Isopentenyl diphosphate + NAD+ in the cytosol. 1-hydroxy-2-methyl-2-(E)-butenyl 4-diphosphate reductase (ipdp) (EC 1.17.1.2), encoded by WP_072997855.1 or WP_073001427.1.
- 1-deoxy-D-xylulose 5-phosphate + NAD+ + O-Phospho-4-hydroxy-L-threonine → CO2 + H+ + 2 H2O + NADH + Pyridoxine 5'-phosphate + Phosphate in the cytosol. Pyridoxine 5'-phosphate synthase, encoded by WP_073002524.1 or (WP_073001389.1 and WP_073002524.1).
- O2 + Pyridoxine 5'-phosphate → Hydrogen peroxide + Pyridoxal 5'-phosphate in the cytosol. Pyridoxine 5'-phosphate oxidase (EC 1.4.3.5), encoded by WP_072997842.1.
- D-Alanine + Pyridoxal 5'-phosphate → Pyridoxamine 5'-phosphate + Pyruvate in the cytosol. D-alanine transaminase, encoded by WP_073001677.1.
- H2O + Pyridoxamine 5'-phosphate → Phosphate + Pyridoxamine in the cytosol. Hypothetical enyme (EC 3.1.3.74), encoded by WP_073003180.1.
- H2O + O2 + Pyridoxamine 5'-phosphate → Hydrogen peroxide + Ammonium + Pyridoxal 5'-phosphate in the cytosol. Pyridoxamine 5'-phosphate oxidase (EC 1.4.3.5), encoded by WP_072997842.1.
- L-Alanine + Pyridoxal 5'-phosphate → Pyridoxamine 5'-phosphate + Pyruvate in the cytosol. Alanine transaminase, encoded by WP_073001677.1.
- H2O + Pyridoxal 5'-phosphate → Phosphate + Pyridoxal in the cytosol. Pyridoxal 5-phosphate phosphatase (EC 3.1.3.74), encoded by WP_073003180.1.
- ATP + Pyridoxal → ADP + H+ + Pyridoxal 5'-phosphate in the cytosol. Pyridoxal kinase (EC 2.7.1.35), no gene assigned.
- H2O + Pyridoxine 5'-phosphate → Phosphate + Pyridoxine in the cytosol. Pyridoxine 5-phosphate phosphatase (EC 3.1.3.74), encoded by WP_073003180.1.
- ATP + L-Glutamate + TRNA (Glu) → AMP + L-Glutamyl-tRNA(Glu) + Diphosphate in the cytosol. Glutamyl-tRNA synthetase (EC 6.1.1.24), encoded by WP_073002556.1.
- L-Glutamyl-tRNA(Glu) + H+ + NADPH → L-Glutamate 1-semialdehyde + NADP+ + TRNA (Glu) in the cytosol. Glutamyl-tRNA reductase (EC 1.2.1.70), encoded by WP_073003021.1.
- L-Glutamate 1-semialdehyde ⇌ 5-Amino-4-oxopentanoate in the cytosol. Glutamate-1-semialdehyde aminotransferase (EC 5.4.3.8), encoded by WP_073003025.1.
- 2 5-Amino-4-oxopentanoate → H+ + 2 H2O + Porphobilinogen in the cytosol. Porphobilinogen synthase (EC 4.2.1.24), encoded by WP_073003024.1.
- H2O + 4 Porphobilinogen → Hydroxymethylbilane + 4 Ammonium in the cytosol. Hydroxymethylbilane synthase (EC 4.3.1.8), encoded by WP_073003022.1.
- Hydroxymethylbilane → H2O + Uroporphyrinogen III in the cytosol. Uroporphyrinogen-III synthase (EC 4.2.1.75), encoded by WP_073002563.1 or WP_073003023.1.
- 2 S-Adenosyl-L-methionine + Uroporphyrinogen III → 2 S-Adenosyl-L-homocysteine + Dihydrosirohydrochlorin + H+ in the cytosol. Uroporphyrinogen methyltransferase (EC 2.1.1.107), encoded by WP_073003173.1.
- Dihydrosirohydrochlorin + NAD+ → H+ + NADH + Sirohydrochlorin in the cytosol. Sirohydrochlorin dehydrogenase (NAD) (EC 1.3.1.76), encoded by WP_073003173.1.
- Fe2+ + Sirohydrochlorin → 3 H+ + Siroheme in the cytosol. Sirohydrochlorin ferrochelatase (EC 4.99.1.4), encoded by WP_073003173.1.
- 4 H+ + Uroporphyrinogen III → 4 CO2 + Coproporphyrinogen III in the cytosol. Uroporphyrinogen decarboxylase (uroporphyrinogen III) (EC 4.1.1.37), encoded by WP_073003026.1.
- Coproporphyrinogen III + 2 H+ + O2 → 2 CO2 + 2 H2O + Protoporphyrinogen IX in the cytosol. Coproporphyrinogen oxidase (O2 required) (EC 1.3.3.3), encoded by WP_073003027.1 or WP_073003037.1.
- 2 S-Adenosyl-L-methionine + Coproporphyrinogen III → 2 CO2 + 2 5'-Deoxyadenosine + 2 L-Methionine + Protoporphyrinogen IX in the cytosol. Oxygen Independent coproporphyrinogen-III oxidase (EC 1.3.99.22), encoded by WP_073002631.1.
- 5'-Deoxyadenosine + H2O → 5'-deoxyribose + Adenine in the cytosol. 5'-deoxyadenosine nuclosidase, no gene assigned.
- L-Glutamate + 2-Oxo-3-hydroxy-4-phosphobutanoate ⇌ 2-Oxoglutarate + O-Phospho-4-hydroxy-L-threonine in the cytosol. O-Phospho-4-hydroxy-L-threonine:2-oxoglutarate aminotransferase (EC 2.6.1.52), encoded by WP_072998352.1.
- H2O + O-Phospho-4-hydroxy-L-threonine → 4-Hydroxy-L-threonine + Phosphate in the cytosol. 4-Hydroxy-L-threonine synthase (EC 4.2.3.1), encoded by WP_072998562.1.
- 4-Hydroxy-L-threonine + ATP → ADP + H+ + O-Phospho-4-hydroxy-L-threonine in the cytosol. 4-Hydroxy-L-threonine kinase (EC 2.7.1), no gene assigned.
- L-Aspartate + H+ → Beta-Alanine + CO2 in the cytosol. Aspartate 1-decarboxylase (EC 4.1.1.15), encoded by WP_073000194.1 or WP_073002392.1.
- Beta-Alanine + ATP + (R)-Pantoate → AMP + H+ + (R)-Pantothenate + Diphosphate in the cytosol. Pantothenate synthase (EC 6.3.2.1), encoded by WP_073002393.1.
- ATP + (R)-Pantothenate → D-4'-Phosphopantothenate + ADP + H+ in the cytosol. Pantothenate kinase (EC 2.7.1.33), encoded by WP_073001749.1 or WP_073002299.1 or WP_073003198.1.
- L-Aspartate + Ubiquinone-8 → H+ + Iminoaspartate + Ubiquinol-8 in the cytosol. L-aspartate oxidase, encoded by WP_073002298.1.
- Dihydroxyacetone phosphate + Iminoaspartate → 2 H2O + Phosphate + Quinolinate in the cytosol. Quinolinate synthase (EC 2.5.1.72), encoded by WP_073002573.1.
- 2 H+ + 5-Phospho-alpha-D-ribose 1-diphosphate + Quinolinate → CO2 + Nicotinate D-ribonucleotide + Diphosphate in the cytosol. Nicotinate-nucleotide diphosphorylase (carboxylating) (EC 2.4.2.19), encoded by WP_073002600.1.
- L-Aspartate + Menaquinone 8 → H+ + Iminoaspartate + Menaquinol 8 in the cytosol. L-aspartate oxidase, encoded by WP_073002298.1.
- L-Aspartate + Fumarate → H+ + Iminoaspartate + Succinate in the cytosol. L-aspartate oxidase (EC 1.5.99), encoded by WP_073002298.1.
- L-Aspartate + O2 → H+ + Hydrogen peroxide + Iminoaspartate in the cytosol. L-aspartate oxidase (EC 1.4.3.16), encoded by WP_073002298.1.
- D-Ribulose 5-phosphate → 3,4-dihydroxy-2-butanone 4-phosphate + Formate + H+ in the cytosol. 3,4-Dihydroxy-2-butanone-4-phosphate synthase (EC 4.1.99.12), encoded by WP_072997819.1.
- 4-(1-D-Ribitylamino)-5-aminouracil + 3,4-dihydroxy-2-butanone 4-phosphate → 6,7-Dimethyl-8-(1-D-ribityl)lumazine + 2 H2O + Phosphate in the cytosol. Riboflavin synthase (EC 2.5.1.78), encoded by WP_072998132.1 or (WP_072998132.1 and WP_073000605.1).
- 2 6,7-Dimethyl-8-(1-D-ribityl)lumazine → 4-(1-D-Ribitylamino)-5-aminouracil + Riboflavin in the cytosol. Riboflavin synthase (EC 2.5.1.9), encoded by WP_072998132.1 or (WP_072998132.1 and WP_073000605.1).
- ATP + Riboflavin → ADP + FMN + H+ in the cytosol. Riboflavin kinase (EC 2.7.1.26), encoded by WP_073002350.1.
- ATP + FMN + H+ → FAD + Diphosphate in the cytosol. FMN adenylyltransferase (EC 2.7.7.2), encoded by WP_073002350.1.
- D-Erythrose 4-phosphate + H2O + NAD+ ⇌ 4-Phospho-D-erythronate + 2 H+ + NADH in the cytosol. Erythrose 4-phosphate dehydrogenase (EC 1.2.1.72), encoded by WP_073003469.1.
- 4-Phospho-D-erythronate + NAD+ ⇌ H+ + NADH + 2-Oxo-3-hydroxy-4-phosphobutanoate in the cytosol. Erythronate 4-phosphate (4per) dehydrogenase (EC 1.1.1.290), encoded by WP_072999174.1.
- Fe2+ + Protoporphyrin → 2 H+ + Protoheme in the cytosol. Ferrochelatase (EC 4.99.1.1), encoded by WP_073002529.1.
- ATP + GDP → AMP + H+ + Guanosine 3',5'-bis(diphosphate) in the cytosol. GDP diphosphokinase (EC 2.7.6.5), encoded by WP_072998551.1.
- H2O + Guanosine 3',5'-bis(diphosphate) → GDP + Diphosphate in the cytosol. Guanosine-3',5'-bis(diphosphate) 3'-diphosphatase (EC 3.1.7.2), encoded by WP_073001716.1.
- Oxidized glutathione + H+ + NADPH ⇌ 2 Reduced glutathione + NADP+ in the cytosol. Glutathione oxidoreductase (EC 1.8.1.7), no gene assigned.
- Formaldehyde + Reduced glutathione ⇌ Hydroxymethylglutathione in the cytosol. Formaldehyde glutathione ligase (spontaneous) (EC 4.4.1.22), spontaneous (no gene).
- Hydroxymethylglutathione + NAD+ ⇌ S-Formylglutathione + H+ + NADH in the cytosol. Formaldehyde dehydrogenase (EC 1.1.1, 1.1.1.284), no gene assigned.
- S-Formylglutathione + H2O → Formate + Reduced glutathione + H+ in the cytosol. S-Formylglutathione hydralase (EC 3.1.2.12), encoded by WP_073003529.1.
- GTP + H2O → 2-Amino-4-hydroxy-6-(erythro-1,2,3-trihydroxypropyl)dihydropteridine triphosphate + Formate + H+ in the cytosol. GTP cyclohydrolase I (EC 3.5.4.16), encoded by WP_073001668.1 or WP_083570513.1.
- 2-Amino-4-hydroxy-6-(erythro-1,2,3-trihydroxypropyl)dihydropteridine triphosphate + H2O → Dihydroneopterin monophosphate + H+ + Diphosphate in the cytosol. Dihydroneopterin triphosphate pyrophosphatase (EC 3.6.1.67), encoded by WP_073001798.1 or WP_073002887.1 or WP_073002987.1.
- Dihydroneopterin monophosphate + H2O → Dihydroneopterin + Phosphate in the cytosol. Dihydroneopterin monophosphate dephosphorylase (EC 3.6.1.-), encoded by WP_073001798.1.
- Dihydroneopterin ⇌ 6-hydroxymethyl dihydropterin + Glycolaldehyde in the cytosol. Dihydroneopterin aldolase reversible (EC 4.1.2.25), encoded by WP_073000374.1.
- 6-hydroxymethyl dihydropterin + ATP → 6-hydroxymethyl-dihydropterin pyrophosphate + AMP + H+ in the cytosol. 6-hydroxymethyl-dihydropterin pyrophosphokinase (EC 2.7.6.3), encoded by WP_073000893.1 or WP_073002313.1.
- GTP + 3 H2O → 2,5-Diamino-6-(ribosylamino)-4-(3H)-pyrimidinone 5'-phosphate + Formate + 2 H+ + Diphosphate in the cytosol. GTP cyclohydrolase II (25drapp) (EC 3.5.4.25), encoded by WP_072997819.1.
- 2,5-Diamino-6-(ribosylamino)-4-(3H)-pyrimidinone 5'-phosphate + H+ + H2O → 5-Amino-6-(5'-phosphoribosylamino)uracil + Ammonium in the cytosol. Diaminohydroxyphosphoribosylaminopryrimidine deaminase (25drapp) (EC 3.5.4.26), encoded by WP_073002353.1.
- 5-Amino-6-(5'-phosphoribosylamino)uracil + H+ + NADPH → 5-Amino-6-(5'-phosphoribitylamino)uracil + NADP+ in the cytosol. 5-amino-6-(5-phosphoribosylamino)uracil reductase (EC 1.1.1.193), encoded by WP_073002353.1.
- 5-Amino-6-(5'-phosphoribitylamino)uracil + H2O → 4-(1-D-Ribitylamino)-5-aminouracil + Phosphate in the cytosol. Pyrimidine phosphatase (EC 3.1.3.-), no gene assigned.
- ATP + GTP → AMP + Guanosine 3'-diphosphate 5'-triphosphate + H+ in the cytosol. GTP diphosphokinase (EC 2.7.6.5), encoded by WP_072998551.1 or WP_073003463.1.
- Guanosine 3'-diphosphate 5'-triphosphate + H2O → GTP + Diphosphate in the cytosol. Guanosine 3'-diphosphate 5'-triphosphate 3'-diphosphatase (EC 3.1.7.2), encoded by WP_073001716.1.
- Guanosine 3'-diphosphate 5'-triphosphate + H2O → H+ + Phosphate + Guanosine 3',5'-bis(diphosphate) in the cytosol. Guanosine-5'-triphosphate,3'-diphosphate diphosphatase (EC 3.6.1.40), encoded by WP_073002903.1.
- 4-Methyl-5-(2-hydroxyethyl)-thiazole + ATP → 4-Methyl-5-(2-phosphoethyl)-thiazole + ADP + H+ in the cytosol. Hydroxyethylthiazole kinase (EC 2.7.1.50), encoded by WP_072999277.1.
- 2-Methyl-4-amino-5-hydroxymethylpyrimidine diphosphate + 4-Methyl-5-(2-phosphoethyl)-thiazole + H+ → Diphosphate + Thiamin monophosphate in the cytosol. Thiamine-phosphate diphosphorylase (EC 2.5.1.3), encoded by WP_072999271.1 or WP_072999275.1.
- ATP + Thiamin monophosphate → ADP + Thiamine diphosphate in the cytosol. Thiamine-phosphate kinase (EC 2.7.4.16), encoded by WP_072999273.1.
- 4-Amino-5-hydroxymethyl-2-methylpyrimidine + ATP → 4-Amino-2-methyl-5-phosphomethylpyrimidine + ADP + H+ in the cytosol. Hydroxymethylpyrimidine kinase (ATP) (EC 2.7.1.49), encoded by WP_072999271.1.
- 4-Amino-2-methyl-5-phosphomethylpyrimidine + ATP → 2-Methyl-4-amino-5-hydroxymethylpyrimidine diphosphate + ADP in the cytosol. Phosphomethylpyrimidine kinase (EC 2.7.4.7), encoded by WP_072999271.1.
- Chorismate ⇌ Isochorismate in the cytosol. Isochorismate synthase (EC 5.4.4.2), encoded by WP_073002520.1.
- H2O + Isochorismate → 2,3-Dihydro-2,3-dihydroxybenzoate + Pyruvate in the cytosol. Isochorismatase (EC 3.3.2.1), no gene assigned.
- 2,3-Dihydro-2,3-dihydroxybenzoate + NAD+ ⇌ 2,3-Dihydroxybenzoate + H+ + NADH in the cytosol. 2,3-dihydro-2,3-dihydroxybenzoate dehydrogenase (EC 1.3.1.28), no gene assigned.
- 2,3-Dihydroxybenzoate + ATP + H+ → (2,3-Dihydroxybenzoyl)adenylate + Diphosphate in the cytosol. 2,3-dihydroxybenzoate adenylate synthase (EC 2.7.7.58), no gene assigned.
- 3 (2,3-Dihydroxybenzoyl)adenylate + 3 L-seryl-AMP → 6 AMP + Enterochelin + 9 H+ in the cytosol. Enterochelin synthase, no gene assigned.
- 3-Methyl-2-oxobutanoate + H2O + 5,10-Methylenetetrahydrofolate → 2-Dehydropantoate + 5,6,7,8-Tetrahydrofolate in the cytosol. 3-methyl-2-oxobutanoate hydroxymethyltransferase (EC 2.1.2.11), encoded by WP_073002907.1.
- 2-Dehydropantoate + H+ + NADPH → NADP+ + (R)-Pantoate in the cytosol. 2-dehydropantoate 2-reductase (EC 1.1.1.169), encoded by WP_073003559.1.
- H2O + NAD+ → AMP + 2 H+ + NMN in the cytosol. NAD diphosphatase (EC 3.6.1.9), encoded by WP_073002693.1 or WP_073003234.1.
- ATP + H+ + NMN → NAD+ + Diphosphate in the cytosol. Nicotinamide-nucleotide adenylyltransferase (EC 2.7.7.18), encoded by WP_073002771.1 or WP_073003117.1.
- ATP + NAD+ → ADP + H+ + NADP+ in the cytosol. NAD kinase (EC 2.7.1.23), encoded by WP_073001393.1.
- ATP + Deamino-NAD+ + Ammonium → AMP + H+ + NAD+ + Diphosphate in the cytosol. NAD synthase (nh3) (EC 6.3.1.5), encoded by WP_073002043.1 or WP_073002751.1.
- H2O + Nicotinamide → Nicotinate + Ammonium in the cytosol. Nicotinamidase (EC 3.5.1.19), encoded by WP_072999481.1 or WP_073000917.1.
- ATP + H2O + Nicotinate + 5-Phospho-alpha-D-ribose 1-diphosphate → ADP + Nicotinate D-ribonucleotide + Phosphate + Diphosphate in the cytosol. Nicotinic acid mononucleotide pyrophosphorylase (EC 6.3.4.21), encoded by WP_073003460.1.
- N-((R)-4-Phosphopantothenoyl)-L-cysteine + H+ → CO2 + Pantetheine 4'-phosphate in the cytosol. Phosphopantothenoylcysteine decarboxylase (EC 4.1.1.36), no gene assigned.
- ATP + H+ + Pantetheine 4'-phosphate → Dephospho-CoA + Diphosphate in the cytosol. Pantetheine-phosphate adenylyltransferase (EC 2.7.7.3), encoded by WP_073002889.1.
- ATP + Dephospho-CoA → ADP + CoA + H+ in the cytosol. Dephospho-CoA kinase (EC 2.7.1.24), encoded by WP_073003139.1.
- ATP + N Ribosylnicotinamide C11H15N2O5 → ADP + H+ + NMN in the cytosol. Ribosylnicotinamide kinase (EC 2.7.1.22), encoded by WP_072998486.1 or WP_073003117.1.
- ATP + H+ + L-Serine ⇌ Diphosphate + L-seryl-AMP in the cytosol. (L-seryl)adenylate synthase, encoded by WP_073001784.1.
- 2-Succinyl-6-hydroxy-2,4-cyclohexadiene-1-carboxylate → H2O + O-Succinylbenzoate in the cytosol. O-succinylbenzoate-CoA synthase (EC 4.2.1.113), no gene assigned.
- ATP + CoA + O-Succinylbenzoate → AMP + Diphosphate + O-Succinylbenzoyl-CoA in the cytosol. O-succinylbenzoate-CoA ligase (EC 6.2.1.26), no gene assigned.
- H+ + O-Succinylbenzoyl-CoA → 1,4-dihydroxy-2-napthoyl-CoA + H2O in the cytosol. 1,4-dihydroxy-2-napthoyl-CoA synthase, encoded by WP_073002518.1.
- 1,4-dihydroxy-2-napthoyl-CoA + H2O → CoA + 1,4-Dihydroxy-2-naphthoate + H+ in the cytosol. 1,4-dihydroxy-2-napthoyl-CoA thioesterase, no gene assigned.
- O-Succinylbenzoyl-CoA → CoA + 1,4-Dihydroxy-2-naphthoate in the cytosol. Naphthoate synthase (EC 4.1.3.36), encoded by WP_073002518.1.